Organism: Prosthecobacter fusiformis. Proteins placed by automatic annotation (unreviewed entries).

Sub-pathway: FAD from FMN
Step 1 of 1: FAD synthase (EC 2.7.7.2); riboflavin kinase (EC 2.7.1.26). Genes: EI77_02816 (A0A4R7S069)
  FMN + ATP + H(+) = FAD + diphosphate [RHEA:17237]
  riboflavin + ATP = FMN + ADP + H(+) [RHEA:14357]

Pathway: FAD biosynthesis (cofactor biosynthesis) in Prosthecobacter fusiformis.
